Oxidative phosphorylation in Piaya cayana

Class: Energy metabolism. Proteins placed by automatic annotation (unreviewed entries).

Member: cytochrome-c oxidase (EC 7.1.1.9). Genes: COI (B2CFM1)
  4 Fe(II)-[cytochrome c] + O2 + 8 H(+)(in) = 4 Fe(III)-[cytochrome c] + 2 H2O + 4 H(+)(out) [RHEA:11436]
Other members. Genes: Cox7b (PIACAY_R08944, A0A850WZF4), Cox6a1 (PIACAY_R12791, A0A850X4M2), Cox7c (PIACAY_R07017, A0A850XDS4), Cox4i1 (PIACAY_R01979, A0A850XFU7), Cox5a (PIACAY_R07793, A0A850XWT4)
